Glycolysis in Leptospirillum ferriphilum ML-04

Genome GCF_000299235.1 (Other_Bacteria); 11 of 18 orthologous groups present.

- Glk, Glucokinase (COG0837; EC 2.7.1.2): LFML04_RS07920 (WP_014961345.1, 344 aa)
- Pgi, Glucose-6-phosphate isomerase (COG0166; EC 5.3.1.9): LFML04_RS04810 (WP_014960735.1, 548 aa), LFML04_RS07905 (WP_014961342.1, 977 aa)
- RbsK, 6-phosphofructokinase, ribokinase family (COG0524; EC 2.7.1.11): LFML04_RS05625 (WP_041772568.1, 310 aa)
- Fba, Fructose bisphosphate aldolase, class II (COG0191; EC 4.1.2.13): LFML04_RS11620 (WP_014962083.1, 460 aa)
- FbaB, Fructose bisphosphate aldolase, class IA (COG1830; EC 4.1.2.13): LFML04_RS06410 (WP_014961058.1, 305 aa)
- TpiA, Triosephosphate isomerase (COG0149; EC 5.3.1.1): LFML04_RS00320 (WP_041772342.1, 252 aa)
- GapA, Glyceraldehyde-3-phosphate dehydrogenase (COG0057; EC 1.2.1.12): LFML04_RS00310 (WP_023524479.1, 342 aa)
- Pgk, 3-phosphoglycerate kinase (COG0126; EC 2.7.2.3): LFML04_RS00315 (WP_014959848.1, 399 aa)
- GpmA, Phosphoglycerate mutase, BPG-dependent (COG0588; EC 5.4.2.11): LFML04_RS10690 (WP_014961897.1, 223 aa)
- ApgM, Phosphoglycerate mutase, BPG-independent, archaeal type (COG3635; EC 5.4.2.12): LFML04_RS06240 (WP_014961024.1, 400 aa)
- Eno, Enolase (COG0148; EC 4.2.1.11): LFML04_RS10045 (WP_014961761.1, 427 aa)
Not found in this genome: Hxk (COG5026), OxdD (COG2140), PfkA (COG0205), Pfk2 (COG4809), Fba1 (COG3588), GpmI (COG0696), PykF (COG0469)
